Carbohydrate-active enzymes of one genome, by CAZy family (locus or protein name [GenBank protein]).
Glycoside Hydrolases (GH) in 17 proteins; GlycosylTransferases (GT) in 53 proteins; Polysaccharide Lyases (PL) in 1 proteins; Carbohydrate Esterases (CE) in 3 proteins; Carbohydrate-Binding Modules (CBM) in 13 proteins

GH2 (1): SAMN04515667_2414 [SDS54483.1]
GH3 (1): SAMN04515667_1941 [SDS33443.1]
GH15 (1): SAMN04515667_2083 [SDS39816.1]
GH16 (1): SAMN04515667_1720 [SDS23776.1]
GH17 (2): SAMN04515667_1726 [SDS24026.1]; SAMN04515667_1723 [SDS23891.1]
GH20 (1): SAMN04515667_2412 [SDS54396.1]
GH23 (1): SAMN04515667_2642 [SDS64443.1]
GH23+CBM50+CBM50 (1): SAMN04515667_0525 [SDR74498.1]
GH26 (1): SAMN04515667_1640 [SDS20184.1]
GH30 (1): SAMN04515667_1724 [SDS23935.1]
GH73+CBM50 (1): SAMN04515667_0061 [SDR65861.1]
GH92 (1): SAMN04515667_0233 [SDR67728.1]
GH113 (1): SAMN04515667_0889 [SDR87686.1]
GH149 (1): SAMN04515667_1722 [SDS23837.1]
GH171 (1): SAMN04515667_1270 [SDS03938.1]
GT2 (24): SAMN04515667_2757 [SDS69396.1]; SAMN04515667_1257 [SDS03344.1]; SAMN04515667_2750 [SDS69066.1]; SAMN04515667_0885 [SDR87549.1]; SAMN04515667_2784 [SDS70470.1]; SAMN04515667_2202 [SDS44793.1]; SAMN04515667_2749 [SDS69027.1]; SAMN04515667_1258 [SDS03395.1]; SAMN04515667_0886 [SDR87575.1]; SAMN04515667_2528 [SDS59438.1]; SAMN04515667_2525 [SDS59292.1]; SAMN04515667_2752 [SDS69160.1]; SAMN04515667_1284 [SDS04529.1]; SAMN04515667_0842 [SDR85726.1]; SAMN04515667_2751 [SDS69108.1]; SAMN04515667_2651 [SDS64826.1]; SAMN04515667_2819 [SDS71864.1]; SAMN04515667_2747 [SDS68935.1]; SAMN04515667_2756 [SDS69355.1]; SAMN04515667_0891 [SDR87742.1]; SAMN04515667_2526 [SDS59325.1]; SAMN04515667_0802 [SDR83900.1]; SAMN04515667_1654 [SDS20803.1]; SAMN04515667_2392 [SDS53436.1]
GT4 (13): SAMN04515667_2731 [SDS68284.1]; SAMN04515667_2745 [SDS68858.1]; SAMN04515667_0560 [SDR75622.1]; SAMN04515667_2734 [SDS68387.1]; SAMN04515667_0555 [SDR75445.1]; SAMN04515667_0554 [SDR75413.1]; SAMN04515667_2737 [SDS68538.1]; SAMN04515667_2043 [SDS38009.1]; SAMN04515667_2045 [SDS38092.1]; SAMN04515667_2740 [SDS68654.1]; SAMN04515667_2735 [SDS68437.1]; SAMN04515667_1942 [SDS33504.1]; SAMN04515667_2741 [SDS68695.1]
GT5 (1): SAMN04515667_0715 (fragment) [SDR80507.1]
GT9 (2): SAMN04515667_2524 [SDS59247.1]; SAMN04515667_0567 [SDR75819.1]
GT19 (1): SAMN04515667_0926 [SDR89290.1]
GT20 (1): SAMN04515667_2084 [SDS39862.1]
GT28 (1): SAMN04515667_0942 [SDR90084.1]
GT30 (1): SAMN04515667_0147 [SDR66790.1]
GT51 (4): SAMN04515667_0465 [SDR72844.1]; SAMN04515667_0608 [SDR77020.1]; SAMN04515667_1225 [SDS02008.1]; SAMN04515667_0369 [SDR70303.1]
GT119 (2): SAMN04515667_1087 [SDR96053.1]; SAMN04515667_0941 [SDR90035.1]
GT121 (1): SAMN04515667_0556 [SDR75506.1]
GTnc (2): SAMN04515667_1076 [SDR95599.1]; SAMN04515667_2221 [SDS45651.1]
PL1 (1): SAMN04515667_2034 [SDS37549.1]
CE4 (1): SAMN04515667_0230 [SDR67697.1]
CE11 (1): SAMN04515667_2021 [SDS36992.1]
CE14 (1): SAMN04515667_1561 [SDS16770.1]
CBM4 (1): SAMN04515667_1729 [SDS24162.1]
CBM50 (3): SAMN04515667_0335 [SDR69530.1]; SAMN04515667_1952 [SDS33944.1]; SAMN04515667_1827 [SDS28298.1]
CBM50+CBM50 (1): SAMN04515667_1824 [SDS28176.1]
CBM50+CBM50+CBM50+CBM50 (1): SAMN04515667_2800 [SDS71116.1]
CBM102 (1): SAMN04515667_1721 [SDS23815.1]
CBM102+CBM102+CBM102 (1): SAMN04515667_2123 [SDS41395.1]
CBM102+GH16 (1): SAMN04515667_2368 [SDS52394.1]
CBM103 (1): SAMN04515667_1717 [SDS23662.1]
CBMnc (1): SAMN04515667_2673 [SDS65742.1]

This is Formosa sp. Hel1_31_208.